Organism: Klebsiella indica. Proteins placed by automatic annotation (unreviewed entries).

Sub-pathway: NH(3) and pyruvate from D-alanine
Step 1 of 1. Genes: dadA (FE839_07705, A0A5R9LKQ5)
  a D-alpha-amino acid + A + H2O = a 2-oxocarboxylate + AH2 + NH4(+) [RHEA:18125]

Pathway: D-alanine degradation (amino-acid degradation) in Klebsiella indica.
